Lipoprotein biosynthesis (N-acyl transfer) in Silvibacterium bohemicum

Class: Protein modification. Proteins placed by automatic annotation (unreviewed entries).

Member: apolipoprotein N-acyltransferase (EC 2.3.1.269). Genes: lnt (HNQ77_003209, A0A841K256)
  N-terminal S-1,2-diacyl-sn-glyceryl-L-cysteinyl-[lipoprotein] + a glycerophospholipid = N-acyl-S-1,2-diacyl-sn-glyceryl-L-cysteinyl-[lipoprotein] + a 2-acyl-sn-glycero-3-phospholipid + H(+) [RHEA:48228]
